A KEGG organism pathway
Organism: Thermococcus guaymasensis (Prokaryotes > Archaea > Methanobacteriota > Thermococcus)
Genes are placed on KEGG's reference pathway by orthology. The organism may not use every step.

[Genes]
- X802_10805: ATPase AAA [K03420]
- X802_03410: proteasome subunit alpha [K03432; EC 3.4.25.1]
- X802_01515: proteasome subunit beta [K03433; EC 3.4.25.1]
- X802_05350: proteasome subunit beta [K03433; EC 3.4.25.1]

This pathway is Proteasome - Thermococcus guaymasensis.
KEGG pathway tgy03050
Class: Genetic Information Processing > Folding, sorting and degradation
